Organism: Schinkia azotoformans LMG 9581. Proteins placed by automatic annotation (unreviewed entries).

Sub-pathway: alpha-ribazole from 5,6-dimethylbenzimidazole
Step 1 of 2: nicotinate-nucleotide--dimethylbenzimidazole phosphoribosyltransferase (EC 2.4.2.21). Genes: cobT (BAZO_13909, K6DU19)
  5,6-dimethylbenzimidazole + nicotinate beta-D-ribonucleotide = alpha-ribazole 5'-phosphate + nicotinate + H(+) [RHEA:11196]

Pathway: alpha-ribazole biosynthesis (nucleoside biosynthesis) in Schinkia azotoformans LMG 9581.
